Protein biosynthesis > organelle machinery > plastidial ribosome > small ribosomal subunit proteome > component psRPS21 or mtRPS21
Physcomitrium patens, MapMan bin assignment (PLAZA 5.0)

Identifier: 17.7.2.2.21
Parent bin: Protein biosynthesis > organelle machinery > plastidial ribosome > small ribosomal subunit proteome

Genes assigned to this bin (4):
LOC112276899, LOC112276135, LOC112287790, LOC112272979
